Organism: Chlamydomonas reinhardtii
Source: MapMan bin assignment (MapMan 3, JGI v5.5)

Subgroup 1 (1):
- CHLRE_10g435750v5 (uncharacterized protein)

MapMan bin: signalling > receptor kinases > leucine rich repeat VII;signalling > receptor kinases > wall associated kinase;signalling
Parent bin: signalling > receptor kinases > leucine rich repeat VII;signalling > receptor kinases
Child terms with annotated genes: signalling > receptor kinases > leucine rich repeat VII;signalling > receptor kinases > wall associated kinase;signalling > receptor kinases (1)
